A KEGG organism pathway
Organism: Pseudomonas asgharzadehiana (Prokaryotes > Bacteria > other Gammaproteobacteria > Pseudomonas)
Genes are placed on KEGG's reference pathway by orthology. The organism may not use every step.

[Reaction sequence 1]
1. Anthranilate => Catechol. Anthranilate + Oxygen + NADH + H+ <=> Catechol + Ammonia + CO2 + NAD+ (R00823, EC 1.14.12.1). Catalysed by anthranilate 1,2-dioxygenase (deaminating, decarboxylating) large subunit: antA (KSS96_24060); anthranilate 1,2-dioxygenase (deaminating, decarboxylating) small subunit: antB (KSS96_24065); anthranilate 1,2-dioxygenase reductase component: antC (KSS96_24070). Alternatively: Anthranilate + Oxygen + NADPH + H+ <=> Catechol + Ammonia + CO2 + NADP+ (R00825, EC 1.14.12.1). Catalysed by anthranilate 1,2-dioxygenase (deaminating, decarboxylating) large subunit: antA; anthranilate 1,2-dioxygenase (deaminating, decarboxylating) small subunit: antB; anthranilate 1,2-dioxygenase reductase component: antC.

[Further reactions]
* 4-Hydroxy-3-methoxy-benzaldehyde => Vanillate. 4-Hydroxy-3-methoxy-benzaldehyde + NAD+ + H2O <=> Vanillate + NADH + H+ (R05699, EC 1.2.1.67). Catalysed by vanillin dehydrogenase: KSS96_11840.
* Vanillate => 3,4-Dihydroxybenzoate. Vanillate + Oxygen + NADH + H+ <=> 3,4-Dihydroxybenzoate + NAD+ + H2O + Formaldehyde (R05274, EC 1.14.13.82). Catalysed by vanillate monooxygenase: KSS96_11865; vanillate monooxygenase ferredoxin subunit: KSS96_11860.
* 4-Hydroxybenzaldehyde => 4-Hydroxybenzoate. 4-Hydroxybenzaldehyde + NAD+ + H2O <=> 4-Hydroxybenzoate + NADH + H+ (R01293, EC 1.2.1.28). Catalysed by benzaldehyde dehydrogenase (NAD): KSS96_11805.
* (R)-Mandelamide => (R)-Mandelate. (R)-Mandelamide + H2O <=> (R)-Mandelate + Ammonia (R05783, EC 3.5.1.86). Catalysed by mandelamide amidase: iaaH (KSS96_11210).
* Benzaldehyde => Benzoate. Benzaldehyde + NAD+ + H2O <=> Benzoate + NADH + H+ (R01419, EC 1.2.1.28). Catalysed by benzaldehyde dehydrogenase (NAD): KSS96_11805.
* Phenol => 4-Hydroxybenzoate. 4-Hydroxybenzoate <=> Phenol + CO2 (R01238, EC 4.1.1.61). Catalysed by flavin prenyltransferase: ubiX (KSS96_25350).
* Crotonoyl-CoA => (S)-3-Hydroxybutanoyl-CoA. (S)-3-Hydroxybutanoyl-CoA <=> Crotonoyl-CoA + H2O (R03026, EC 4.2.1.17). Catalysed by enoyl-CoA hydratase: KSS96_15185, KSS96_11070.
* Benzonitrile => Benzoate. Benzonitrile + 2 H2O <=> Benzoate + Ammonia (R05591, EC 3.5.5.1). Catalysed by nitrilase: KSS96_16140.
* Benzonitrile => Benzamide. Benzonitrile + H2O <=> Benzamide (R05596, EC 4.2.1.84). Catalysed by nitrile hydratase subunit alpha: nthA (KSS96_12070); nitrile hydratase subunit beta: nthB (KSS96_12065).
* Benzamide => Benzoate. Benzamide + H2O <=> Benzoate + Ammonia (R05590, EC 3.5.1.4). Catalysed by amidase: KSS96_11735, KSS96_12005, KSS96_12075, KSS96_13755.

This pathway is Aminobenzoate degradation - Pseudomonas asgharzadehiana.
KEGG pathway pasg00627
Class: Metabolism > Xenobiotics biodegradation and metabolism

[Modules complete in this genome]
* Anthranilate degradation, anthranilate => catechol (M00637)
